CTP biosynthesis via salvage pathway in Hanstruepera neustonica

Class: Pyrimidine metabolism. Proteins placed by automatic annotation (unreviewed entries).

Sub-pathway: CTP from cytidine
Step 1 of 3: uridine/cytidine kinase (EC 2.7.1.48). Genes: C1T31_12940 (A0A2K1DW10)
  uridine + ATP = UMP + ADP + H(+) [RHEA:16825]
  cytidine + ATP = CMP + ADP + H(+) [RHEA:24674]
